Organism: Helicobacter pylori G27. Proteins placed by automatic annotation (unreviewed entries).

Member: apolipoprotein N-acyltransferase (EC 2.3.1.269). Genes: lnt (HPG27_165, B5Z9V3)
  N-terminal S-1,2-diacyl-sn-glyceryl-L-cysteinyl-[lipoprotein] + a glycerophospholipid = N-acyl-S-1,2-diacyl-sn-glyceryl-L-cysteinyl-[lipoprotein] + a 2-acyl-sn-glycero-3-phospholipid + H(+) [RHEA:48228]

Pathway: lipoprotein biosynthesis (N-acyl transfer) (protein modification) in Helicobacter pylori G27.
